MapMan bin: Protein homeostasis > proteolysis > serine-type peptidase activities > S8-class protease (subtilisin) families > protease (SBT5)
Species: Solanum lycopersicum
Database: MapMan bin assignment (MapMan store resource 539)
Identifier: 19.4.2.1.5
Parent bin: Protein homeostasis > proteolysis > serine-type peptidase activities > S8-class protease (subtilisin) families

Genes assigned to this bin (6):
LOC101251598 Solyc04g081810 Solyc01g006660 LOC101252948 LOC101255456 LOC101263581
